Protein biosynthesis > translation initiation > Pre-Initiation Complex (PIC) module > eIF3 mRNA-to-PIC binding complex > component eIF3g
Zoysia japonica ssp. nagirizaki, MapMan bin assignment (PLAZA 5.0)

Identifier: 17.4.1.3.7
Parent bin: Protein biosynthesis > translation initiation > Pre-Initiation Complex (PIC) module > eIF3 mRNA-to-PIC binding complex

Genes assigned to this bin (2):
- Zjn_sc00071.1.g00850.1.am.mkhc
- Zjn_sc00063.1.g03240.1.sm.mkhc
